5-phospho-alpha-D-ribose 1-diphosphate biosynthesis in Desulfofustis glycolicus DSM 9705

Class: Metabolic intermediate biosynthesis. Proteins placed by automatic annotation (unreviewed entries).

Sub-pathway: 5-phospho-alpha-D-ribose 1-diphosphate from D-ribose 5-phosphate (route I)
Step 1 of 1: ribose-phosphate diphosphokinase (EC 2.7.6.1). Genes: prs (SAMN02745124_02109, A0A1M5W6M7)
  D-ribose 5-phosphate + ATP = 5-phospho-alpha-D-ribose 1-diphosphate + AMP + H(+) [RHEA:15609]
